Heme O biosynthesis in Palleronia salina

Class: Porphyrin-containing compound metabolism. Proteins placed by automatic annotation (unreviewed entries).

Sub-pathway: heme O from protoheme
Step 1 of 1: heme o synthase (EC 2.5.1.141). Genes: ctaB (SAMN04488012_105156, A0A1M6GZX9)
  heme b + (2E,6E)-farnesyl diphosphate + H2O = Fe(II)-heme o + diphosphate [RHEA:28070]
